CTP biosynthesis via de novo pathway in Cellulomonas cellasea

Class: Pyrimidine metabolism. Proteins placed by automatic annotation (unreviewed entries).

Sub-pathway: UDP from UMP (UMPK route)
Step 1 of 1: UMP kinase (EC 2.7.4.22). Genes: pyrH (CCE01nite_23060, A0A4Y3KWY0)
  UMP + ATP = UDP + ADP [RHEA:24400]

Sub-pathway: CTP from UDP
Step 2 of 2: CTP synthase (glutamine hydrolyzing) (EC 6.3.4.2). Genes: pyrG (CCE01nite_41330, A0A4Y3L327)
  UTP + L-glutamine + ATP + H2O = CTP + L-glutamate + ADP + phosphate + 2 H(+) [RHEA:26426]
  L-glutamine + H2O = L-glutamate + NH4(+) [RHEA:15889]
  UTP + NH4(+) + ATP = CTP + ADP + phosphate + 2 H(+) [RHEA:16597]
